Chromatin organisation > post-translational histone modification > histone arginine methylation > TDRD3-TOP3B methyl-arginine reader complex
Quercus lobata, MapMan bin assignment (PLAZA 5.0)

Identifier: 12.3.4.3
Parent bin: Chromatin organisation > post-translational histone modification > histone arginine methylation
Child terms with annotated genes: Chromatin organisation > post-translational histone modification > histone arginine methylation > TDRD3-TOP3B methyl-arginine reader complex > reader component TDRD3 (1)

Chromatin organisation > post-translational histone modification > histone arginine methylation > TDRD3-TOP3B methyl-arginine reader complex > reader component TDRD3 (1):
QL02p086379
